L-arginine degradation I (arginase pathway) in Minicystis rosea
Subsystem of Minicystis-rosea (paromita98/RECONSTRUCTION-OF-GENOME-SCALE-METABOLIC-MODEL), a genome-scale metabolic model of Minicystis rosea. It holds 8 reactions and 1 gene.

1. L-Ornithine:2-oxo-acid aminotransferase (rxn00467_c0), EC 2.6.1.13
   2-Oxoglutarate + Ornithine <=> L-Glutamate + L-Glutamate5-semialdehyde  (cytosol)

2. L-Glutamate 5-semialdehyde:NAD+ oxidoreductase (rxn00183_c0), EC 1.2.1.88, 1.5.1.12
   H2O + NAD + L-Glutamate5-semialdehyde => 2 H+ + NADH + L-Glutamate  (cytosol)
   Genes: NZ_CP016211_1_4796841_4798304

3. L-ornithine:2-oxoglutarate aminotransferase (rxn00468_c0), EC 2.6.1.13
   2-Oxoglutarate + Ornithine => H+ + H2O + L-Glutamate + 3,4-Dihydro-2H-Pyrrole-2-carboxylate  (cytosol)

4. (S)-1-pyrroline-5-carboxylate:NAD+ oxidoreductase (rxn00503_c0), EC 1.2.1.88, 1.5.1.12
   2 H2O + NAD + 1-Pyrroline-5-carboxylate => H+ + NADH + L-Glutamate  (cytosol)
   Genes: NZ_CP016211_1_4796841_4798304

5. (S)-1-pyrroline-5-carboxylate:NADP+ oxidoreductase (rxn00504_c0), EC 1.2.1.88, 1.5.1.12
   2 H2O + NADP + 1-Pyrroline-5-carboxylate => H+ + L-Glutamate + NADPH  (cytosol)
   Genes: NZ_CP016211_1_4796841_4798304

6. L-1-Pyrroline-3-hydroxy-5-carboxylate:NAD+ oxidoreductase (rxn03071_c0), EC 1.2.1.88, 1.5.1.12
   2 H2O + NAD + 3-Hydroxy-L-1-pyrroline-5-carboxylate <=> H+ + NADH + 4-Hydroxy-L-glutamate  (cytosol)
   Genes: NZ_CP016211_1_4796841_4798304

7. L-1-Pyrroline-3-hydroxy-5-carboxylate:NADP+ oxidoreductase (rxn03072_c0), EC 1.2.1.88, 1.5.1.12
   2 H2O + NADP + 3-Hydroxy-L-1-pyrroline-5-carboxylate <=> H+ + NADPH + 4-Hydroxy-L-glutamate  (cytosol)
   Genes: NZ_CP016211_1_4796841_4798304

8. L-erythro-4-Hydroxyglutamate:NAD+ oxidoreductase (rxn03424_c0), EC 1.2.1.88, 1.5.1.12
   2 H+ + NADH + 4-Hydroxy-L-glutamate <=> H2O + NAD + L-4-Hydroxyglutamatesemialdehyde  (cytosol)
   Genes: NZ_CP016211_1_4796841_4798304